Pathway: One carbon pool by folate - Staphylococcus saccharolyticus
KEGG pathway ssac00670
Organism: Staphylococcus saccharolyticus (Prokaryotes > Bacteria > Bacilli > Staphylococcus)
Genes are placed on KEGG's reference pathway by orthology. The organism may not use every step.
Class: Metabolism > Metabolism of cofactors and vitamins

C1-unit interconversion, prokaryotes (module M00140, complete in this genome)
(1) Tetrahydrofolate <=> 5,10-Methylenetetrahydrofolate. 5,10-Methylenetetrahydrofolate + Glycine + H2O <=> Tetrahydrofolate + L-Serine (R00945, EC 2.1.2.1). Catalysed by glycine hydroxymethyltransferase: I6I31_00600.
(2) 5,10-Methylenetetrahydrofolate <=> 5,10-Methenyltetrahydrofolate. 5,10-Methylenetetrahydrofolate + NADP+ <=> 5,10-Methenyltetrahydrofolate + NADPH (R01220, EC 1.5.1.5). Catalysed by methylenetetrahydrofolate dehydrogenase (NADP+) / methenyltetrahydrofolate cyclohydrolase: folD (I6I31_07545).
(3) 5,10-Methenyltetrahydrofolate <=> 10-Formyltetrahydrofolate. 5,10-Methenyltetrahydrofolate + H2O <=> 10-Formyltetrahydrofolate + H+ (R01655, EC 3.5.4.9). Catalysed by methylenetetrahydrofolate dehydrogenase (NADP+) / methenyltetrahydrofolate cyclohydrolase: folD.
(4) 10-Formyltetrahydrofolate <=> Tetrahydrofolate. Tetrahydrofolate + Formate + ATP <=> ADP + Orthophosphate + 10-Formyltetrahydrofolate (R00943, EC 6.3.4.3). Catalysed by formate--tetrahydrofolate ligase: I6I31_10620.

Further reactions
* Tetrahydrofolate <=> 5,10-Methylenetetrahydrofolate. [Protein]-S8-aminomethyldihydrolipoyllysine + Tetrahydrofolate <=> Dihydrolipoylprotein + 5,10-Methylenetetrahydrofolate + Ammonia (R04125, EC 2.1.2.10). Catalysed by glycine cleavage system T protein (aminomethyltransferase): gcvT (I6I31_09760).
* 5,10-Methylenetetrahydrofolate <=> Dihydrofolate. dUMP + 5,10-Methylenetetrahydrofolate <=> Dihydrofolate + dTMP (R02101, EC 2.1.1.45). Catalysed by thymidylate synthase: I6I31_09265.
* Dihydrofolate <=> Tetrahydrofolate. Tetrahydrofolate + NAD+ <=> Dihydrofolate + NADH + H+ (R00936, EC 1.5.1.3). Catalysed by dihydrofolate reductase: I6I31_09260.
* Dihydrofolate <=> Tetrahydrofolate. Tetrahydrofolate + NADP+ <=> Dihydrofolate + NADPH + H+ (R00939, EC 1.5.1.3). Catalysed by dihydrofolate reductase: I6I31_09260.
* 5,10-Methenyltetrahydrofolate => Folinic acid. Folinic acid <=> 5,10-Methenyltetrahydrofolate + H2O (R02300, EC 2.1.2.10). Catalysed by glycine cleavage system T protein (aminomethyltransferase): gcvT.
* Folinic acid => 5,10-Methenyltetrahydrofolate. ATP + Folinic acid + H+ <=> ADP + Orthophosphate + 5,10-Methenyltetrahydrofolate (R02301, EC 6.3.3.2). Catalysed by 5-formyltetrahydrofolate cyclo-ligase: I6I31_09815.
* 5,10-Methenyltetrahydrofolate => Tetrahydrofolate. 5'-Phosphoribosylglycinamide + 5,10-Methenyltetrahydrofolate + H2O <=> 5'-Phosphoribosyl-N-formylglycinamide + Tetrahydrofolate (R04326, EC 2.1.2.2). Catalysed by phosphoribosylglycinamide formyltransferase 1: purN (I6I31_07590).
* 10-Formyltetrahydrofolate => Tetrahydrofolate. L-Methionyl-tRNA + 10-Formyltetrahydrofolate <=> Tetrahydrofolate + N-Formylmethionyl-tRNA (R03940, EC 2.1.2.9). Catalysed by methionyl-tRNA formyltransferase: I6I31_08185.
* 10-Formyltetrahydrofolate <=> Tetrahydrofolate. 10-Formyltetrahydrofolate + 5'-Phosphoribosylglycinamide <=> Tetrahydrofolate + 5'-Phosphoribosyl-N-formylglycinamide (R04325, EC 2.1.2.2). Catalysed by phosphoribosylglycinamide formyltransferase 1: purN.
* 10-Formyltetrahydrofolate <=> Tetrahydrofolate. 10-Formyltetrahydrofolate + 1-(5'-Phosphoribosyl)-5-amino-4-imidazolecarboxamide <=> Tetrahydrofolate + 1-(5'-Phosphoribosyl)-5-formamido-4-imidazolecarboxamide (R04560, EC 2.1.2.3). Catalysed by phosphoribosylaminoimidazolecarboxamide formyltransferase / IMP cyclohydrolase: purH (I6I31_07595).
* Folate => Tetrahydrofolate. Tetrahydrofolate + 2 NAD+ <=> Folate + 2 NADH + 2 H+ (R00937, EC 1.5.1.3). Catalysed by dihydrofolate reductase: I6I31_09260.
* Folate => Tetrahydrofolate. Tetrahydrofolate + 2 NADP+ <=> Folate + 2 NADPH + 2 H+ (R00940, EC 1.5.1.3). Catalysed by dihydrofolate reductase: I6I31_09260.
* Folate <=> Dihydrofolate. Dihydrofolate + NAD+ <=> Folate + NADH + H+ (R02235, EC 1.5.1.3). Catalysed by dihydrofolate reductase: I6I31_09260.
* Folate <=> Dihydrofolate. Dihydrofolate + NADP+ <=> Folate + NADPH + H+ (R02236, EC 1.5.1.3). Catalysed by dihydrofolate reductase: I6I31_09260.

Modules complete in this genome
* Tetrahydrofolate biosynthesis, GTP => THF (M00126)
* C1-unit interconversion, prokaryotes (M00140)
* Betaine biosynthesis, choline => betaine (M00555)
* Glycine cleavage system (M00621)
